Organism: Zoogloea oleivorans. Proteins placed by automatic annotation (unreviewed entries).

Other members. Genes: mauD (ETQ85_15310, A0A6C2CNQ9), ETQ85_15305 (A0A6C2CNW9)

Pathway: methylamine degradation (one-carbon metabolism) in Zoogloea oleivorans.
